Organism: Saccharum spontaneum
Source: WildsugarcaneCyc enzyme list, placed on PMN pathways by enzyme name (computationally predicted pathway/genome database)

Steps:
1. (3S)-2,3-epoxy-2,3-dihydrosqualene => β-amyrin (EC 5.4.99.39)
   enzyme: beta-amyrin synthase, encoded by SSPON.02G0029540-2D, SSPON.01G0022550-1A, SSPON.02G0029560-1A, SSPON.05G0039470-1D, SSPON.06G0008660-1A, SSPON.06G0008680-1A, SSPON.02G0018200-1P, SSPON.08G0017810-1B, SSPON.08G0017810-2C, SSPON.08G0024980-1C, SSPON.02G0018200-2C
2. β-amyrin + a reduced two electron carrier + dioxygen => 24-hydroxy-β-amyrin + an oxidized electron carrier + H2O (EC 1.14.99.43)
   no enzyme is linked to this step in the database
3. H+ + 24-hydroxy-β-amyrin + NADPH + dioxygen => soyasapogenol B + NADP+ + H2O (EC 1.14.13)
   no enzyme is linked to this step in the database
4. H+ + β-amyrin + NADPH + dioxygen => sophoradiol + NADP+ + H2O (EC 1.14.13)
   no enzyme is linked to this step in the database
   follows step 1
5. sophoradiol + a reduced two electron carrier + dioxygen => soyasapogenol B + an oxidized electron carrier + H2O (EC 1.14.99.43)
   no enzyme is linked to this step in the database
6. UDP-α-D-glucuronate + soyasapogenol B => H+ + UDP + soyasapogenol B-3-O-β-glucuronide (EC 2.4.1.262)
   no enzyme is linked to this step in the database
   follows step 3
7. UDP-α-D-galactose + soyasapogenol B-3-O-β-glucuronide => H+ + UDP + soyasaponin III (EC 2.4.1.272)
   no enzyme is linked to this step in the database
8. UDP-β-L-rhamnose + soyasaponin III => H+ + UDP + soyasaponin I (EC 2.4.1.273)
   enzyme: soyasaponin III rhamnosyltransferase, encoded by SSPON.01G0023770-1A, SSPON.01G0023770-3C, SSPON.01G0047130-2C, SSPON.01G0062380-1D, SSPON.02G0022680-1P, SSPON.06G0017220-2D, SSPON.06G0035710-1D, SSPON.02G0022640-1A, SSPON.02G0022650-1A, SSPON.02G0022660-1A, SSPON.02G0022670-1A, SSPON.02G0022670-1P, SSPON.02G0022680-1A, SSPON.01G0023770-2B, SSPON.01G0047130-1B, SSPON.03G0039730-1C, SSPON.02G0035580-1B, SSPON.02G0037510-1B, SSPON.02G0040400-1B, SSPON.02G0022670-2B, SSPON.02G0022680-2B, SSPON.02G0041290-1B, SSPON.06G0017230-1A, SSPON.03G0039730-2D, SSPON.08G0020590-1B, SSPON.02G0037510-2C, SSPON.02G0022640-2C, SSPON.02G0022670-3C, SSPON.02G0022680-1T, SSPON.02G0022680-3C, SSPON.02G0035580-2D, SSPON.02G0037510-1T, SSPON.02G0037510-3D, SSPON.02G0022670-4D, SSPON.02G0040400-2D, SSPON.02G0022650-2D, SSPON.02G0022660-2D, SSPON.02G0022680-4D, SSPON.02G0058100-1D, SSPON.02G0058110-1D

Genes (51): SSPON.02G0029540-2D, SSPON.01G0022550-1A, SSPON.02G0029560-1A, SSPON.05G0039470-1D, SSPON.06G0008660-1A, SSPON.06G0008680-1A, SSPON.02G0018200-1P, SSPON.08G0017810-1B, SSPON.08G0017810-2C, SSPON.08G0024980-1C, SSPON.02G0018200-2C, SSPON.01G0023770-1A, SSPON.01G0023770-3C, SSPON.01G0047130-2C, SSPON.01G0062380-1D, SSPON.02G0022680-1P, SSPON.06G0017220-2D, SSPON.06G0035710-1D, SSPON.02G0022640-1A, SSPON.02G0022650-1A, SSPON.02G0022660-1A, SSPON.02G0022670-1A, SSPON.02G0022670-1P, SSPON.02G0022680-1A, SSPON.01G0023770-2B, SSPON.01G0047130-1B, SSPON.03G0039730-1C, SSPON.02G0035580-1B, SSPON.02G0037510-1B, SSPON.02G0040400-1B, SSPON.02G0022670-2B, SSPON.02G0022680-2B, SSPON.02G0041290-1B, SSPON.06G0017230-1A, SSPON.03G0039730-2D, SSPON.08G0020590-1B, SSPON.02G0037510-2C, SSPON.02G0022640-2C, SSPON.02G0022670-3C, SSPON.02G0022680-1T, SSPON.02G0022680-3C, SSPON.02G0035580-2D, SSPON.02G0037510-1T, SSPON.02G0037510-3D, SSPON.02G0022670-4D, SSPON.02G0040400-2D, SSPON.02G0022650-2D, SSPON.02G0022660-2D, SSPON.02G0022680-4D, SSPON.02G0058100-1D, SSPON.02G0058110-1D

Pathway name: soybean saponin I biosynthesis

Identifier: PWY-5203
Pathway class: Triterpenoid Biosynthesis
Linked pathways: (3S)-2,3-epoxy-2,3-dihydrosqualene -> α-amyrin biosynthesis -> lupeol biosynthesis -> epoxysqualene biosynthesis
Evidence in the reference record: computational

Summary (from the reference record of this pathway):
General background: Saponins are glycosides of triterpenoid (this pathway) or steroidal aglycones (phytosterol biosynthesis (plants)) with a varying number of sugar side chains. Saponins are especially enriched in plant epidermal cells forming a protective surfactant that forms a soapy froth when mixed with water [PMID 12188349]. Found among a wide variety of plants legumes constitute a major source of saponins [PMID 12644640]. The saponins isolated from soybean and other legumes, also referred to as soyasaponins, are derived from triterpenoid aglycones such as soyasapogenol A, B, E, medicagenic acid, hederagenin and bayogenin which have been identified through metabolic profiling [PMID 11830145]. Saponins possess a number of biological activities that have been intensively investigated over the last few decades. Extracts of plants rich on saponins have been demonstrated to have allelopathic, antiflammatory, hemolytic, cholesterol lowering [PMID 10540988] and anticancer properties [PMID 15134504] but are also known to reduce the digestibility in ruminants [PMID 8726748] [PMID 10552705] and to be generally toxic to cold blooded animals and insects. The diversity in conjugation of saponins increases the biological activity of those compounds compared to their aglycone (sapogenin) complements [PMID 11344312]. In addition, saponin has been successfully tested as a cleaning agent for remediation of heavy metal contaminated soils [PMID 12365835]. However, the physiological significance of saponins in plants remains poorly understood and requires further research. About the pathway: The first committed step in the biosynthesis of triterpenoid saponins is the cyclization of 2,3-oxidosqualene, a common intermediate in the biosynthesis of terpenoids that marks both a branching point for phytosterols and triterpenoid biosyntheses [PMID 11510484] and primary (sterols) and secondary (triterpenoids) metabolism [PMID 9746369]. The reaction is carried out by a specific oxidosqualene cyclase (OSC), i.e. β-amyrin synthase (bAS) that catalyzes the formation of β-amyrin and is inducible upon treatment with methyljasmonate [PMID 12721381]. β-amyrin is the central compound that represents another branch point in the saponin biosynthesis and can be converted into at least five different triterpenoid aglycones in legumes [PMID 12492844].The cyclization of 2,3-oxidosqualene can generate more than 80 different skeleton types leading to tetra- and pentacyclic compounds via multiple (8-10) asymmetric centres in one single enzymatic step [PMID 14751299]. That clearly indicates the high stereospecificity of the enzyme involved in a series of intermediate reactions which mechanism has been thoroughly investigated [PMID 9746369]. The further decoration of β-amyrin towards the synthesis of soyasaponins involves hydroxylation and glycosylation reactions. In analogy to a series of similar oxidative reactions involved in the biosynthesis of brassinosteroids (brassinosteroid biosynthesis I, brassinosteroid biosynthesis II) the involvement of cytochrome P450 dependent monooxygenases have been expected for the formation of soysaponin [PMID 12644640] [PMID 14751299]. Just recently the characterization of a 24-hydroxylase being able to hydroxylate both β-amyrin to form olean-12-ene-3beta,24-diol and sophoradiol to generate soyasapogenol B has been reported [PMID 16478469]. The other steps of the pathway (C-22-hydroxylation) leading to soyasapogenol and/or relevant intermediates are also anticipated to be carried out by cytochrome P450's. The remaining reaction of the pathway concerns the attachment of glucuronic acid to the sapogenin leading to the formation of soyasapogenol B-3-O-β-glucuronide, the first step in a series of glycosylations that have not yet been experimentally distinguished. The catalyzing enzyme UDP-glucuronic acid:soyasapogenol glucuronosyltransferase (UGASGT) has been isolated from Glycine max and remains so far the only characterized glycosylation enzyme in the saponin biosynthesis [PMID 12172845].
